Complex: Predicted complex CDC45-CLSPN-GINS1-GINS2 and others
Organism: Homo sapiens
Complex Portal accession: CPX-22103

Components:
1. CDC45 (Cell division control protein 45 homolog, UniProt O75419)
2. MCM3 (DNA replication licensing factor MCM3, UniProt P25205)
3. MCM5 (DNA replication licensing factor MCM5, UniProt P33992)
4. MCM7 (DNA replication licensing factor MCM7, UniProt P33993)
5. GINS1 (DNA replication complex GINS protein PSF1, UniProt Q14691)
6. GINS4 (DNA replication complex GINS protein SLD5, UniProt Q9BRT9)
7. GINS3 (DNA replication complex GINS protein PSF3, UniProt Q9BRX5)
8. TIPIN (TIMELESS-interacting protein, UniProt Q9BVW5)
9. CLSPN (Claspin, UniProt Q9HAW4)
10. TIMELESS (Protein timeless homolog, UniProt Q9UNS1)
11. GINS2 (DNA replication complex GINS protein PSF2, UniProt Q9Y248)

hu.MAP: huMAP3_09238.1
Evidence: machine learning method evidence used in automatic assertion (ECO:0008004)